Selenocompound metabolism in Robertkochia solimangrovi
Subsystem of 2213046.3 (emmamglass/ProbioticsAndWomensHealth), a genome-scale metabolic model of Robertkochia solimangrovi. It holds 6 reactions and 31 genes.
The model file names no subsystems; reactions are grouped by the subsystem or pathway that their identifiers have in BiGG, VMH, KEGG or MetaCyc, so a group may be only a fragment of its pathway.
The model names genes by KEGG entries, such as gaa:HX109_09425. These are probably homologs, not this organism's own genes.

- Selenite + 3 NADPH + 4 H+ <=> Selenide + 3 H2O + 3 NADP in the cytosol. Hydrogen selenide:NADP+ oxidoreductase (EC 1.8.1.-, 1.8.1.9), encoded by gaa:HX109_09425 or gaa:HX109_15275 or kan:IMCC3317_24920 or mdx:BTO20_18380 or aqb:D1818_09535 or goq:ACH46_10185 or mnv:MNVI_37660 or goq:ACH46_10195 or msp:Mspyr1_52030 or mxe:MYXE_20100 or req:REQ_25220 or lpil:LIP_0504 or sphe:GFH32_17950 or mul:MUL_1479 or emt:CPZ25_015905.
- Methylselenic acid + 2 NADPH + 3 H+ <=> Methaneselenol + 2 H2O + 2 NADP in the cytosol. methaneselenol:NADP+ oxidoreductase (EC 1.8.1.9), encoded by gaa:HX109_09425 or gaa:HX109_15275 or kan:IMCC3317_24920 or mdx:BTO20_18380 or aqb:D1818_09535 or goq:ACH46_10185 or mnv:MNVI_37660 or goq:ACH46_10195 or msp:Mspyr1_52030 or mxe:MYXE_20100 or req:REQ_25220 or lpil:LIP_0504 or sphe:GFH32_17950 or mul:MUL_1479 or emt:CPZ25_015905.
- Selenomethionine + H2O <=> Methaneselenol + NH3 + 2-Oxobutyrate in the cytosol. Selenomethionine methanethiol-lyase (deaminating) (EC 4.4.1.1, 4.4.1.11), encoded by gaa:HX109_13310.
- Selenate + ATP <=> PPi + Adenylylselenate in the cytosol. ATP:selenate adenylyltransferase (EC 2.7.7.4), encoded by dex:HWD60_19045 or fer:FNB15_04195 or apt:APA01_11630 or nio:NITINOP_1277 or brc:BCCGELA001_32535 or mrs:Murru_1362 or hdi:HDIA_4694 or mesq:C7H62_1070.
- H2O + Selenocystathionine <=> NH3 + Pyruvate + Selenohomocysteine in the cytosol. Selenocystathionine L-homocysteine-lyase (deaminating) (EC 4.4.1.8), encoded by cbat:M666_13545 or syi:SB49_13110 or fno:Fnod_0217.
- Selenohomocysteine + 5-Methyltetrahydropteroyltri-L-glutamate <=> Selenomethionine + Tetrahydropteroyltri-L-glutamate in the cytosol. 5-methyltetrahydropteroyltri-L-glutamate:L-selenohomocysteine Se-methyltransferase (EC 2.1.1.13, 2.1.1.14), encoded by cpip:CJF12_02775 or gaa:HX109_09435 or gaa:HX109_09440 or daa:AKL17_2636.